Organism: Mus musculus (translated from human by orthology)
Evidence: text mining, prediction, high-throughput screens or automatic expansion of pathway diagrams; not curated as such by hand

Text-mined or predicted regulation:
- Transcription factors without a cited paper, each regulates transcription of [this gene product]: Ctcf, Esr1, Ets1, Foxa1, Gata2, Stat1, Tfap2c [PAZAR, DoRothEA confidence D]; Gata3 [ARACNe-GTEx, PAZAR, DoRothEA confidence D]; Meis1, Myb, Stat5b [ReMap, DoRothEA confidence D]

Target: Cd96
Identifier: Q3U0X8
Protein name: T-cell surface protein tactile